MapMan bin: Protein homeostasis > autophagy > nucleation complexes
Species: Fragaria vesca
Database: MapMan bin assignment (PLAZA 5.0)
Identifier: 19.3.2
Parent bin: Protein homeostasis > autophagy
Child terms with annotated genes: Protein homeostasis > autophagy > nucleation complexes > phosphatidylinositol 3-kinase component VPS34/PI3K (1); Protein homeostasis > autophagy > nucleation complexes > regulatory component VPS30/ATG6 (1); Protein homeostasis > autophagy > nucleation complexes > auxiliary ATG6-stability component TRAF1 (1); Protein homeostasis > autophagy > nucleation complexes > regulatory kinase component VPS15 (1); Protein homeostasis > autophagy > nucleation complexes > complex-I component ATG14 (1); Protein homeostasis > autophagy > nucleation complexes > complex-II component VPS38/UVRAG (1)

Protein homeostasis > autophagy > nucleation complexes > phosphatidylinositol 3-kinase component VPS34/PI3K (1):
- FvH4_4g34140

Protein homeostasis > autophagy > nucleation complexes > regulatory component VPS30/ATG6 (1):
- FvH4_7g16330

Protein homeostasis > autophagy > nucleation complexes > auxiliary ATG6-stability component TRAF1 (1):
FvH4_4g02970

Protein homeostasis > autophagy > nucleation complexes > regulatory kinase component VPS15 (1):
- FvH4_7g05110

Protein homeostasis > autophagy > nucleation complexes > complex-I component ATG14 (1):
FvH4_5g38340

Protein homeostasis > autophagy > nucleation complexes > complex-II component VPS38/UVRAG (1):
FvH4_4g13790
